A KEGG organism pathway
Organism: Thauera humireducens Piv1 (Prokaryotes > Bacteria > Betaproteobacteria > Thauera)
Genes are placed on KEGG's reference pathway by orthology. The organism may not use every step.

Reaction sequence 1
1) L-Aspartate => Iminoaspartate. L-Aspartate + Oxygen <=> Iminoaspartate + Hydrogen peroxide (R00481, EC 1.4.3.16). Catalysed by L-aspartate oxidase: nadB (C4PIVTH_3957).
2) Iminoaspartate => Quinolinate. Quinolinate + 2 H2O + Orthophosphate <=> Iminoaspartate + Glycerone phosphate (R04292, EC 2.5.1.72). Catalysed by quinolinate synthase: nadA (C4PIVTH_1834).
3) Quinolinate => Nicotinate D-ribonucleotide. Nicotinate D-ribonucleotide + Diphosphate + CO2 <=> Quinolinate + 5-Phospho-alpha-D-ribose 1-diphosphate (R03348, EC 2.4.2.19). Catalysed by nicotinate-nucleotide pyrophosphorylase (carboxylating): nadC (C4PIVTH_3878).
4) Nicotinate D-ribonucleotide <=> Deamino-NAD+. ATP + Nicotinate D-ribonucleotide <=> Diphosphate + Deamino-NAD+ (R03005, EC 2.7.7.18). Catalysed by nicotinate-nucleotide adenylyltransferase: nadD (C4PIVTH_1585).
5) Deamino-NAD+ => NAD+. ATP + Deamino-NAD+ + L-Glutamine + H2O <=> AMP + Diphosphate + NAD+ + L-Glutamate (R00257, EC 6.3.5.1). Catalysed by NAD+ synthase (glutamine-hydrolysing): nadE (C4PIVTH_2881).

Further reactions
Succinate semialdehyde => Succinate. Succinate semialdehyde + NAD+ + H2O <=> Succinate + NADH + H+ (R00713, EC 1.2.1.16). Catalysed by succinate-semialdehyde dehydrogenase / glutarate-semialdehyde dehydrogenase: gabD (C4PIVTH_2440).
Succinate semialdehyde => Succinate. Succinate semialdehyde + NADP+ + H2O <=> Succinate + NADPH + H+ (R00714, EC 1.2.1.16, 1.2.1.79). Catalysed by succinate-semialdehyde dehydrogenase / glutarate-semialdehyde dehydrogenase: gabD.
Nicotinate D-ribonucleotide => Nicotinate D-ribonucleoside. Nicotinate D-ribonucleotide + H2O <=> Nicotinate D-ribonucleoside + Orthophosphate (R03346, EC 3.1.3.5). Catalysed by 5'/3'-nucleotidase: umpG (C4PIVTH_0134).
Nicotinamide D-ribonucleotide <=> NAD+. ATP + Nicotinamide D-ribonucleotide <=> Diphosphate + NAD+ (R00137, EC 2.7.7.18). Catalysed by nicotinate-nucleotide adenylyltransferase: nadD.
NAD+ => NADP+. ATP + NAD+ <=> ADP + NADP+ (R00104, EC 2.7.1.23). Catalysed by NAD+ kinase: nadK (C4PIVTH_2844).
NAD+ => Nicotinamide. NAD+ + Histone N6-acetyl-L-lysine + H2O <=> Nicotinamide + Histone-L-lysine + O-Acetyl-ADP-ribose + H+ (R10633, EC 2.3.1.286). Catalysed by NAD-dependent protein deacetylase/lipoamidase: cobB (C4PIVTH_0936).
NAD+ => Nicotinamide. NAD+ + Protein N6-acetyl-L-lysine + H2O <=> Nicotinamide + Protein lysine + O-Acetyl-ADP-ribose + H+ (R10634, EC 2.3.1.286). Catalysed by NAD-dependent protein deacetylase/lipoamidase: cobB.
NAD+ <=> NADP+. NADPH + NAD+ + H+ <=> NADP+ + NADH + H+ (R13176, EC 7.1.1.1). Catalysed by proton-translocating NAD(P)+ transhydrogenase subunit beta: pntB (C4PIVTH_0372), pntB (C4PIVTH_4152).
Nicotinamide D-ribonucleotide => Nicotinate D-ribonucleotide. Nicotinamide D-ribonucleotide + H2O <=> Nicotinate D-ribonucleotide + Ammonia (R02322, EC 3.5.1.42). Catalysed by nicotinamide-nucleotide amidase: pncC (C4PIVTH_0911).
Nicotinamide D-ribonucleotide => Nicotinamide-beta-riboside. Nicotinamide D-ribonucleotide + H2O <=> Nicotinamide-beta-riboside + Orthophosphate (R02323, EC 3.1.3.5). Catalysed by 5'/3'-nucleotidase: umpG.

The pathway described above: Nicotinate and nicotinamide metabolism - Thauera humireducens Piv1
KEGG pathway thau00760
Class: Metabolism > Metabolism of cofactors and vitamins

Modules complete in this genome
NAD biosynthesis, aspartate => quinolinate => NAD (M00115)
